Hypericibacter-adhaerens (paromita98/RECONSTRUCTION-OF-GENOME-SCALE-METABOLIC-MODEL): PWY-8017-2
Organism: Hypericibacter adhaerens
18 reactions and 12 genes.

reaction | equation | compartment | EC | gene rule | PMID
rxn00483_c0: L-Tryptophan:2-oxoglutarate aminotransferase | 2-Oxoglutarate + L-Tryptophan <-> L-Glutamate + Indolepyruvate | cytosol | 2.6.1.1, 2.6.1.57, 2.6.1.27 | NZ_CP042582_1_1110883_1112049 or NZ_CP042582_1_1936858_1938024 or NZ_CP042582_1_2632796_2633956 | -
rxn01947_c0: 5-Hydroxy-L-tryptophan:2-oxoglutarate aminotransferase | 2-Oxoglutarate + 5-Hydroxy-L-tryptophan <-> L-Glutamate + 5-Hydroxyindolepyruvate | cytosol | 2.6.1.1, 2.6.1.57, 2.6.1.27 | NZ_CP042582_1_1110883_1112049 or NZ_CP042582_1_1936858_1938024 or NZ_CP042582_1_2632796_2633956 | -
rxn01447_c0: Indolelactate:NAD+ oxidoreductase | NAD + Indolelactate <-> H+ + NADH + Indolepyruvate | cytosol | 1.1.1.110, 1.1.1.222 | - | -
rxn00997_c0: Phenyllactate:NAD+ oxidoreductase | NAD + PLCT <-> H+ + NADH + Phenylpyruvate | cytosol | 1.1.1.110, 1.1.1.222 | - | -
rxn00998_c0: Phenyllactate:NADP+ oxidoreductase | NADP + PLCT <-> H+ + NADPH + Phenylpyruvate | cytosol | 1.1.1.110, 1.1.1.222 | - | -
rxn02392_c0: 4-hydroxyphenyllactate:NAD+ oxidoreductase | NAD + HPL <-> H+ + NADH + p-hydroxyphenylpyruvate | cytosol | 1.1.1.110, 1.1.1.222 | - | -
rxn02393_c0: (R)-3-(4-hydroxyphenyl)lactate:NAD+ 2-oxidoreductase | NAD + (R)-3-(4-Hydroxyphenyl)lactate <-> H+ + NADH + p-hydroxyphenylpyruvate | cytosol | 1.1.1.110, 1.1.1.222 | - | -
rxn02394_c0: 4-Hydroxyphenyllactate:NADP+ oxidoreductase | NADP + HPL <-> H+ + NADPH + p-hydroxyphenylpyruvate | cytosol | 1.1.1.110, 1.1.1.222 | - | -
rxn02395_c0: (R)-3-(4-hydroxyphenyl)lactate:NADP+ 2-oxidoreductase | NADP + (R)-3-(4-Hydroxyphenyl)lactate <-> H+ + NADPH + p-hydroxyphenylpyruvate | cytosol | 1.1.1.110, 1.1.1.222 | - | -
rxn07603_c0: (E)-cinnamoyl-CoA:(R)-phenyllactate CoA-transferase | H+ + PLCT + Cinnamoyl-CoA -> (E)-Cinnamate + (R)-Phenyllactyl-CoA | cytosol | 2.8.3.17 | - | -
rxn40746_c0: 3-(aryl)acrylate reductase | (E)-Cinnamate + ETF-Reduced -> H+ + ETF-Oxidized + Phenylpropanoate | cytosol | 1.3.8.15 | NZ_CP042582_1_129520_130635 or NZ_CP042582_1_2119957_2121102 or NZ_CP042582_1_2266383_2267513 or NZ_CP042582_1_2273808_2274941 or NZ_CP042582_1_2707180_2706050 or NZ_CP042582_1_290827_291939 or NZ_CP042582_1_3381616_3380483 or NZ_CP042582_1_3826942_3828039 or NZ_CP042582_1_5764136_5763042 | -
rxn43002_c0: (R)-3-(aryl)lactoyl-CoA dehydratase | (R)-Phenyllactyl-CoA -> H2O + H+ + Cinnamoyl-CoA | cytosol | 4.2.1.175 | - | -
rxn40939_c0: (R)-3-(aryl)lactoyl-CoA dehydratase | (R)-3-(indol-3-yl)lactoyl-CoA -> H2O + (E)-3-(indol-3-yl)acryloyl-CoA | cytosol | 4.2.1.175 | - | -
rxn43343_c0: 3-(aryl)acryloyl-CoA:(R)-3-(aryl)lactate CoA-transferase | Indolelactate + (E)-3-(indol-3-yl)acryloyl-CoA <-> (R)-3-(indol-3-yl)lactoyl-CoA + (2E)-3-(1H-indol-3-yl)prop-2-enoate | cytosol | 2.8.3.17 | - | -
rxn45361_c0: 3-(aryl)acrylate reductase | ETF-Reduced + (2E)-3-(1H-indol-3-yl)prop-2-enoate -> H+ + ETF-Oxidized + 3-(1H-indol-3-yl)propanoate | cytosol | 1.3.8.15 | NZ_CP042582_1_129520_130635 or NZ_CP042582_1_2119957_2121102 or NZ_CP042582_1_2266383_2267513 or NZ_CP042582_1_2273808_2274941 or NZ_CP042582_1_2707180_2706050 or NZ_CP042582_1_290827_291939 or NZ_CP042582_1_3381616_3380483 or NZ_CP042582_1_3826942_3828039 or NZ_CP042582_1_5764136_5763042 | -
rxn44705_c0: (R)-3-(aryl)lactoyl-CoA dehydratase | (2R)-2-hydroxy-3-(4-hydroxyphenyl)propanoyl-CoA -> H2O + 4-Coumaroyl-CoA | cytosol | 4.2.1.175 | - | -
rxn46948_c0: 3-(aryl)acryloyl-CoA:(R)-3-(aryl)lactate CoA-transferase | 4-Coumaroyl-CoA + (R)-3-(4-Hydroxyphenyl)lactate <-> 4-Coumarate + (2R)-2-hydroxy-3-(4-hydroxyphenyl)propanoyl-CoA | cytosol | 2.8.3.17 | - | -
rxn46031_c0: 3-(aryl)acrylate reductase | 4-Coumarate + ETF-Reduced -> H+ + ETF-Oxidized + Phloretate | cytosol | 1.3.8.15 | NZ_CP042582_1_129520_130635 or NZ_CP042582_1_2119957_2121102 or NZ_CP042582_1_2266383_2267513 or NZ_CP042582_1_2273808_2274941 or NZ_CP042582_1_2707180_2706050 or NZ_CP042582_1_290827_291939 or NZ_CP042582_1_3381616_3380483 or NZ_CP042582_1_3826942_3828039 or NZ_CP042582_1_5764136_5763042 | -